# RrC1037_p3 targets

Organism: Raphanus raphanistrum
Source: PlantRegMap
Method: promoter scan with the factor's binding motif, no further support

Genes with the motif in their promoter (437):
RrC15584_p1, RrC7183_p1, RrC21382_p1, RrC3136_p4, RrC908_p3, RrC1381_p2, RrC5742_p1, RrC4447_p6, RrC16456_p1, RrC794_p1, RrC1250_p3, RrC9025_p1, RrC192_p7, RrC7977_p3, RrC154_p5, RrC9261_p1, RrC23850_p1, RrC1486_p3, RrC15225_p1, RrC11137_p1, RrC26446_p1, RrC2388_p6, RrC1545_p3, RrC14324_p1, RrC3720_p2,
RrC6577_p1, RrC825_p3, RrC4669_p1, RrC3014_p3, RrC17677_p1, RrC28171_p1, RrC2899_p4, RrC4102_p3, RrC1634_p5, RrC233_p7, RrC4132_p2, RrC602_p2, RrC763_p4, RrC7858_p2, RrC2510_p2, RrC5606_p1, RrC4813_p1, RrC7017_p1, RrC6217_p1, RrC622_p3, RrC19395_p2, RrC44_p1, RrC6100_p1, RrC298_p1, RrC165_p7,
RrC4080_p1, RrC6887_p2, RrC1163_p5, RrC65_p10, RrC26842_p1, RrC35913_p1, RrC1800_p4, RrC11059_p1, RrC1058_p2, RrC16637_p1, RrC2096_p5, RrC1_p12, RrC6431_p2, RrC1706_p4, RrC1280_p4, RrC2360_p4, RrC4155_p2, RrC20450_p1, RrC4565_p6, RrC3632_p3, RrC129_p3, RrC10425_p1, RrC10109_p1, RrC10852_p2, RrC5160_p3,
RrC374_p1, RrC133_p4, RrC3757_p2, RrC4766_p1, RrC14941_p1, RrC9751_p2, RrC31_p3, RrC2078_p2, RrC8754_p1, RrC2941_p2, RrC1923_p1, RrC9550_p1, RrC117_p4, RrC1322_p1, RrC2425_p2, RrC7941_p2, RrC5136_p1, RrC6974_p2, RrC8329_p2, RrC1538_p2, RrC14150_p1, RrC4554_p3, RrC1482_p3, RrC17861_p1, RrC20013_p1,
RrC7946_p1, RrC2566_p3, RrC2704_p1, RrC4865_p2, RrC5426_p1, RrC300_p9, RrC16722_p1, RrC5817_p2, RrC11327_p1, RrC3440_p2, RrC6788_p2, RrC18022_p2, RrC1541_p4, RrC17676_p1, RrC15394_p1, RrC196_p4, RrC1355_p1, RrC786_p4, RrC13058_p1, RrC19662_p2, RrC1939_p2, RrC2925_p2, RrC1534_p5, RrC11981_p1, RrC10212_p1,
RrC861_p7, RrC3390_p1, RrC4604_p3, RrC9781_p1, RrC662_p2, RrC2827_p2, RrC786_p5, RrC14928_p1, RrC10165_p2, RrC2561_p2, RrC3293_p1, RrC3316_p2, RrC68_p11, RrC21708_p1, RrC901_p3, RrC216_p2, RrC1378_p2, RrC938_p2, RrC2704_p2, RrC6821_p1, RrC2626_p5, RrC763_p5, RrC14376_p1, RrC28326_p1, RrC1580_p2,
RrC10885_p1, RrC1493_p1, RrC1883_p5, RrC3857_p1, RrC18022_p1, RrC178_p2, RrC31020_p1, RrC3633_p2, RrC10803_p1, RrC2864_p1, RrC11362_p1, RrC5367_p2, RrC11545_p1, RrC3567_p2, RrC386_p6, RrC11518_p1, RrC1319_p3, RrC715_p3, RrC4336_p4, RrC448_p9, RrC2943_p3, RrC5688_p1, RrC30827_p1, RrC2212_p6, RrC26857_p1,
RrC507_p3, RrC22675_p2, RrC8816_p2, RrC19434_p1, RrC15939_p1, RrC974_p4, RrC4117_p2, RrC2500_p1, RrC9770_p1, RrC2673_p2, RrC3940_p2, RrC1972_p3, RrC128_p1, RrC156_p7, RrC1027_p4, RrC11076_p1, RrC23550_p1, RrC7361_p1, RrC1826_p6, RrC2906_p1, RrC10220_p1, RrC17050_p2, RrC591_p8, RrC546_p10, RrC7075_p1,
RrC277_p5, RrC8833_p2, RrC4935_p1, RrC2487_p1, RrC9941_p2, RrC422_p4, RrC3109_p3, RrC29256_p1, RrC1708_p2, RrC2587_p2, RrC22289_p2, RrC10550_p2, RrC4647_p1, RrC3780_p2, RrC678_p3, RrC2721_p2, RrC13366_p2, RrC286_p3, RrC5429_p3, RrC4365_p2, RrC15295_p2, RrC7405_p2, RrC3021_p2, RrC557_p3, RrC6071_p2,
RrC10797_p3, RrC5334_p1, RrC8960_p1, RrC2377_p3, RrC7343_p2, RrC6335_p1, RrC5569_p1, RrC1272_p2, RrC2048_p1, RrC8910_p2, RrC12220_p1, RrC12405_p1, RrC9911_p1, RrC10678_p1, RrC945_p1, RrC1616_p2, RrC3193_p2, RrC9847_p2, RrC167_p10, RrC10368_p1, RrC12987_p1, RrC1485_p2, RrC6076_p2, RrC170_p4, RrC26450_p1,
RrC3317_p3, RrC20440_p2, RrC2783_p3, RrC7511_p3, RrC8112_p1, RrC10402_p1, RrC1377_p5, RrC2964_p2, RrC7032_p2, RrC2936_p2, RrC14693_p1, RrC415_p2, RrC5223_p1, RrC909_p1, RrC12597_p2, RrC615_p2, RrC13936_p1, RrC15889_p1, RrC3980_p2, RrC9509_p2, RrC2604_p2, RrC5310_p3, RrC5165_p1, RrC299_p5, RrC878_p8,
RrC4343_p2, RrC3950_p3, RrC8479_p1, RrC4833_p4, RrC24_p6, RrC233_p8, RrC9172_p1, RrC19842_p1, RrC1520_p2, RrC1081_p3, RrC2575_p1, RrC1115_p1, RrC5538_p3, RrC45_p3, RrC45532_p1, RrC6308_p2, RrC2139_p1, RrC703_p2, RrC937_p4, RrC1127_p5, RrC4830_p2, RrC22356_p1, RrC17720_p2, RrC7532_p1, RrC1283_p5,
RrC28429_p1, RrC2793_p2, RrC6520_p1, RrC3567_p3, RrC2891_p1, RrC131_p9, RrC11510_p1, RrC1068_p3, RrC12259_p1, RrC1832_p1, RrC169_p11, RrC785_p2, RrC10606_p2, RrC619_p3, RrC18891_p1, RrC18931_p2, RrC15303_p1, RrC704_p3, RrC4573_p2, RrC15760_p1, RrC8801_p1, RrC2763_p3, RrC19109_p1, RrC12430_p1, RrC4981_p1,
RrC19914_p1, RrC3039_p2, RrC526_p2, RrC9881_p2, RrC3415_p3, RrC5167_p2, RrC13552_p1, RrC1400_p4, RrC1681_p2, RrC1_p5, RrC1034_p3, RrC8709_p2, RrC3256_p1, RrC187_p4, RrC329_p3, RrC51_p9, RrC700_p2, RrC2964_p3, RrC13312_p1, RrC2650_p3, RrC68_p7, RrC12578_p1, RrC2212_p1, RrC23843_p1, RrC1287_p1,
RrC845_p3, RrC11932_p1, RrC578_p3, RrC4642_p1, RrC43352_p1, RrC14292_p1, RrC2737_p2, RrC1148_p4, RrC2225_p3, RrC21667_p1, RrC109_p12, RrC3695_p4, RrC23081_p1, RrC864_p1, RrC8366_p2, RrC7814_p1, RrC8662_p1, RrC19444_p1, RrC15715_p1, RrC12375_p1, RrC5391_p1, RrC1716_p2, RrC2211_p1, RrC2379_p1, RrC10810_p1,
RrC2592_p2, RrC359_p6, RrC1222_p6, RrC193_p11, RrC10228_p1, RrC4102_p2, RrC4240_p1, RrC136_p2, RrC1962_p2, RrC9321_p1, RrC167_p4, RrC1246_p3, RrC34307_p1, RrC4942_p3, RrC281_p2, RrC18057_p2, RrC5125_p2, RrC107_p3, RrC9847_p1, RrC6288_p1, RrC1438_p3, RrC601_p6, RrC1034_p2, RrC11510_p2, RrC635_p4,
RrC245_p3, RrC280_p2, RrC658_p5, RrC370_p3, RrC1805_p4, RrC124_p6, RrC1904_p4, RrC14666_p1, RrC4874_p1, RrC4895_p1, RrC511_p3, RrC700_p3, RrC7_p16, RrC2783_p2, RrC25806_p1, RrC8110_p2, RrC3316_p3, RrC7467_p2, RrC2604_p1, RrC3611_p2, RrC2923_p3, RrC13906_p1, RrC216_p6, RrC6512_p2, RrC1828_p1,
RrC1836_p5, RrC180_p6, RrC9552_p1, RrC888_p3, RrC501_p2, RrC3745_p3, RrC3916_p3, RrC1998_p1, RrC1661_p1, RrC8779_p2, RrC6286_p3, RrC1691_p1
